GMP biosynthesis in Blautia wexlerae

Class: Purine metabolism. Proteins placed by automatic annotation (unreviewed entries).

Sub-pathway: GMP from XMP (L-Gln route)
Step 1 of 1: GMP synthase (glutamine-hydrolyzing) (EC 6.3.5.2). Genes: guaA (BWLFYP14_01143, A0A174BZL8)
  XMP + L-glutamine + ATP + H2O = GMP + L-glutamate + AMP + diphosphate + 2 H(+) [RHEA:11680]
